DNA strand Elongation

Organism: Citrus clementina
Source: Plant Reactome R-CCL-9675823; GO: DNA strand elongation involved in DNA replication (GO:0006271)

Inferred computationally, by protein orthology, from the curated rice pathway; names of forms and residue numbers follow that pathway's proteins.

Parent pathway: Synthesis of DNA
Child pathways:
- Lagging strand synthesis
- Leading strand synthesis

Participating genes (sub-pathways included) (15): CICLE_v10012767mg, LOC18034088, LOC18034274, LOC18036843, LOC18038295, LOC18039883, LOC18040255, LOC18041330, LOC18041718, LOC18045567, LOC18045671, LOC18046266, LOC18046270, LOC18047527, LOC18053943